Cell wall organisation > cell wall proteins > hydroxyproline-rich glycoprotein activities > extensin activities > extensin glycosylation > extensin beta-1,3-arabinofuranosyltransferase (XEG113)
Coffea canephora, MapMan bin assignment (PLAZA 5.0)

Identifier: 21.4.1.3.3.3
Parent bin: Cell wall organisation > cell wall proteins > hydroxyproline-rich glycoprotein activities > extensin activities > extensin glycosylation

Genes assigned to this bin (5):
Cc04_g11570 Cc08_g05880 Cc04_g11580 Cc04_g11590 Cc08_g05890
